Sec pathway in Labilibaculum antarcticum SPP2

Genome GCF_002356295.1 (Bacteroidota); 7 of 9 orthologous groups present.

- SecA, Preprotein translocase subunit SecA (COG0653): ALGA_RS20260 (WP_096432386.1, 1098 aa)
- SecE, Preprotein translocase subunit SecE (COG0690): ALGA_RS13260 (WP_096429748.1, 63 aa)
- SecG, Protein translocase subunit SecG (COG1314): ALGA_RS11175 (WP_096429377.1, 113 aa)
- SecY, Preprotein translocase subunit SecY (COG0201): ALGA_RS05805 (WP_096428428.1, 447 aa)
- Srp, Signal recognition particle GTPase Srp/Ffh (COG0541): ALGA_RS14745 (WP_096430289.1, 443 aa)
- FtsY, Signal recognition particle GTPase FtsY (COG0552): ALGA_RS20310 (WP_096432406.1, 316 aa)
- YidC, Membrane protein insertase Oxa1/YidC/SpoIIIJ (COG0706): ALGA_RS02605 (WP_096427821.1, 617 aa)
Not found in this genome: SecB (COG1952), Oxa1 (COG1422)
